AGORA2 Acidaminococcus sp HPA0509: Glycerophospholipid metabolism
Organism: Acidaminococcus sp HPA0509
92 reactions and 10 genes.

1. 14-methyl-hexa-decanoyl-ACP[acyl-carrier-protein] transferase (AIHPDCOATA), EC 2.3.1.180
   14-methyl-hexa-decanoyl-ACP + CoA ⇌ acyl carrier protein + fa12coa,Anteiso-C17:0 CoA Anteisoheptadecanoyl-CoA  (cytosol)
   Genes: HMPREF1479_RS00910

2. 2-methylbutanoyl-CoA[acyl-carrier-protein] transferase (2MBCOATA), EC 2.3.1.180
   2-methylbutanoyl-CoA(4-) + acyl carrier protein ⇌ 2-methylbutanoyl-ACP,2-methylbutyryl-ACP + CoA  (cytosol)
   Genes: HMPREF1479_RS00910

3. 12-methyl-tetra-decanoyl-ACP[acyl-carrier-protein] transferase (AIPDCOATA), EC 2.3.1.180
   12-methyl-tetra-decanoyl-ACP + CoA ⇌ acyl carrier protein + fa4coa,Anteiso-C15:0 CoA Anteisopentadecanoyl-CoA  (cytosol)
   Genes: HMPREF1479_RS00910

4. 2-methylpropionyl-CoA[acyl-carrier-protein] transferase (IBCOATA), EC 2.3.1.180
   acyl carrier protein + isobutyryl-CoA(4-) ⇌ 2-methylpropionyl-ACP,isobutyryl-ACP + CoA  (cytosol)
   Genes: HMPREF1479_RS00910

5. 14-methyl-pentadecanoyl-ACP[acyl-carrier-protein] transferase (IHDCOATA), EC 2.3.1.180
   14-methyl-pentadecanoyl-ACP + CoA ⇌ acyl carrier protein + fa6coa,Iso-C16:0 CoA Isohexadecanoyl-CoA  (cytosol)
   Genes: HMPREF1479_RS00910

6. 15-methyl-hexa-decanoyl-ACP[acyl-carrier-protein] transferase (IHPDCOATA), EC 2.3.1.180
   15-methyl-hexa-decanoyl-ACP + CoA ⇌ acyl carrier protein + fa11coa, Iso-C17:0 CoA Isoheptadecanoyl-CoA  (cytosol)
   Genes: HMPREF1479_RS00910

7. 13-methyl-tetra-decanoyl-ACP[acyl-carrier-protein] transferase (IPDCOATA), EC 2.3.1.180
   13-methyl-tetra-decanoyl-ACP + CoA ⇌ acyl carrier protein + fa3coa,Iso-C15:0 CoA Isopentadecanoyl-CoA  (cytosol)
   Genes: HMPREF1479_RS00910

8. 12-methyl-tridecanoyl-ACP[acyl-carrier-protein] transferase (ITDCOATA), EC 2.3.1.180
   12-methyl-tridecanoyl-ACP + CoA ⇌ acyl carrier protein + fa1coa,Iso-C14:0 CoA Isotetradecanoyl-CoA  (cytosol)
   Genes: HMPREF1479_RS00910

9. 3-methylbutanoyl-CoA[acyl-carrier-protein] transferase (IVCOATA), EC 2.3.1.180
   acyl carrier protein + Isovaleryl-CoA ⇌ 3-methylbutanoyl-ACP,isovaleryl-ACP + CoA  (cytosol)
   Genes: HMPREF1479_RS00910

10. hexadecanoyl-ACP[acyl-carrier-protein] transferase (PMTCOATA), EC 2.3.1.180
   CoA + Palmitoyl-ACP (n-C16:0ACP) ⇌ acyl carrier protein + Palmitoyl-CoA (n-C16:0CoA)  (cytosol)
   Genes: HMPREF1479_RS00910

11. stearyl-ACP[acyl-carrier-protein] transferase (STCOATA), EC 2.3.1.180
   CoA + Octadecanoyl-ACP (n-C18:0ACP) ⇌ acyl carrier protein + Stearoyl-CoA (n-C18:0CoA)  (cytosol)
   Genes: HMPREF1479_RS00910

12. tetradecanoyl-ACP[acyl-carrier-protein] transferase (TDCOATA), EC 2.3.1.180
   CoA + Myristoyl-ACP (n-C14:0ACP) ⇌ acyl carrier protein + Tetradecanoyl-CoA (n-C14:0CoA)  (cytosol)
   Genes: HMPREF1479_RS00910

13. myristoyl-1-acylglycerol-3-phosphate O-acyltransferase (ACOAAGPAT140), EC 2.3.1.51
   1-tetradecanoyl-sn-glycerol 3-phosphate + Tetradecanoyl-CoA (n-C14:0CoA) → CoA + 1,2-ditetradecanoyl-sn-glycerol 3-phosphate  (cytosol)
   Genes: HMPREF1479_RS02250

14. CDP-diacylglycerol synthetase (n-C14:0) (DASYN140), EC 2.7.7.41
   CTP + H+ + 1,2-ditetradecanoyl-sn-glycerol 3-phosphate → CDP-1,2-ditetradecanoylglycerol + Diphosphate  (cytosol)
   Genes: HMPREF1479_RS00985

15. Phosphatidylserine syntase (n-C14:0) (PSSA140), EC 2.7.8.8
   CDP-1,2-ditetradecanoylglycerol + L-serine → CMP + H+ + phosphatidylserine (ditetradecanoyl, n-C14:0)  (cytosol)
   Genes: HMPREF1479_RS02315

16. Phosphatidylserine decarboxylase (n-C14:0) (PSD140), EC 4.1.1.65
   H+ + phosphatidylserine (ditetradecanoyl, n-C14:0) → CO2 + phosphatidylethanolamine (ditetradecanoyl, n-C14:0)  (cytosol)
   Genes: HMPREF1479_RS02310

17. stearoyl-1-acylglycerol-3-phosphate O-acyltransferase (ACOAAGPAT180), EC 2.3.1.51
   1-octadecanoyl-sn-glycerol 3-phosphate + Stearoyl-CoA (n-C18:0CoA) → CoA + 1,2-dioctadecanoyl-sn-glycerol 3-phosphate  (cytosol)
   Genes: HMPREF1479_RS02250

18. cardiolipin hydrolase periplasm n C18 0 (CLPNH180)
   H+ + 1,2-dioctadecanoyl-sn-glycerol 3-phosphate + Phosphatidylglycerol (dioctadecanoyl, n-C18:0) → cardiolipin (tetraoctadecanoyl, n-C18:0) + H2O  (cytosol)

19. stearoyl-cardiolipin synthase (CLPNS180), EC 2.7.8.-
   2 Phosphatidylglycerol (dioctadecanoyl, n-C18:0) ⇌ cardiolipin (tetraoctadecanoyl, n-C18:0) + Glycerol  (cytosol)

20. anteisoheptadecanoyl-cardiolipin synthase (CLPNSAI17), EC 2.7.8.-
   2 Phosphatidylglycerol (14-methyl-hexadecanoyl, anteiso-C17) ⇌ cardiolipin (14-methyl-hexadecanoyl, anteiso-C17) + Glycerol  (cytosol)

21. isoheptadecanoyl-cardiolipin synthase (CLPNSI17), EC 2.7.8.-
   2 Phosphatidylglycerol (15-methyl-hexadecanoyl, iso-C17) ⇌ cardiolipin (15-methyl-hexadecanoyl, iso-C17) + Glycerol  (cytosol)

22. CDP-diacylglycerol synthetase (n-C18:0) (DASYN180), EC 2.7.7.41
   CTP + H+ + 1,2-dioctadecanoyl-sn-glycerol 3-phosphate → CDP-1,2-dioctadecanoylglycerol + Diphosphate  (cytosol)
   Genes: HMPREF1479_RS00985

23. Phosphatidylserine syntase (n-C18:0) (PSSA180), EC 2.7.8.8
   CDP-1,2-dioctadecanoylglycerol + L-serine → CMP + H+ + phosphatidylserine (dioctadecanoyl, n-C18:0)  (cytosol)
   Genes: HMPREF1479_RS02315

24. Phosphatidylserine decarboxylase (n-C18:0) (PSD180), EC 4.1.1.65
   H+ + phosphatidylserine (dioctadecanoyl, n-C18:0) → CO2 + phosphatidylethanolamine (dioctadecanoyl, n-C18:0)  (cytosol)
   Genes: HMPREF1479_RS02310

25. palmitoyl-1-acylglycerol-3-phosphate O-acyltransferase (ACOAAGPAT160), EC 2.3.1.51
   1-hexadecanoyl-sn-glycerol 3-phosphate + Palmitoyl-CoA (n-C16:0CoA) → CoA + 1,2-dihexadecanoyl-sn-glycerol 3-phosphate  (cytosol)
   Genes: HMPREF1479_RS02250

26. CDP-diacylglycerol synthetase (n-C16:0) (DASYN160), EC 2.7.7.41
   CTP + H+ + 1,2-dihexadecanoyl-sn-glycerol 3-phosphate → CDP-1,2-dihexadecanoylglycerol + Diphosphate  (cytosol)
   Genes: HMPREF1479_RS00985

27. Phosphatidylserine syntase (n-C16:0) (PSSA160), EC 2.7.8.8
   CDP-1,2-dihexadecanoylglycerol + L-serine → CMP + H+ + phosphatidylserine (dihexadecanoyl, n-C16:0)  (cytosol)
   Genes: HMPREF1479_RS02315

28. Phosphatidylserine decarboxylase (n-C16:0) (PSD160), EC 4.1.1.65
   H+ + phosphatidylserine (dihexadecanoyl, n-C16:0) → CO2 + phosphatidylethanolamine (dihexadecanoyl, n-C16:0)  (cytosol)
   Genes: HMPREF1479_RS02310

29. isotetradecanoyl-1-acylglycerol-3-phosphate O-acyltransferase (ACOAAGPATI14), EC 2.3.1.51
   1-isotetradecanoyl-sn-glycerol 3-phosphate (12-methyl-tridecanoyl, iso-C14) + fa1coa,Iso-C14:0 CoA Isotetradecanoyl-CoA → CoA + H+ + 1,2-diisotetradecanoyl-sn-glycerol 3-phosphate (12-methyl-tridecanoyl, iso-C14)  (cytosol)
   Genes: HMPREF1479_RS02250

30. isotetradecanoyl-phosphatidate cytidylyltransferase (DASYNI14), EC 2.7.7.41
   CTP + H+ + 1,2-diisotetradecanoyl-sn-glycerol 3-phosphate (12-methyl-tridecanoyl, iso-C14) → CDP-1,2-diisotetradecanoylglycerol (12-methyl-tridecanoyl, iso-C14) + Diphosphate  (cytosol)
   Genes: HMPREF1479_RS00985

31. isotetradecanoyl-CDPdiacylglycerol-serine O-phosphatidyltransferase (PSSAI14), EC 2.7.8.8
   CDP-1,2-diisotetradecanoylglycerol (12-methyl-tridecanoyl, iso-C14) + L-serine → CMP + H+ + Phosphatidylserine (12-methyl-tridecanoyl, iso-C14)  (cytosol)
   Genes: HMPREF1479_RS02315

32. isotetradecanoyl-phosphatidylserine decarboxylase (PSDI14), EC 4.1.1.65
   H+ + Phosphatidylserine (12-methyl-tridecanoyl, iso-C14) → CO2 + Phosphatidylethanolamine (12-methyl-tridecanoyl, iso-C14)  (cytosol)
   Genes: HMPREF1479_RS02310

33. isotetradecanoyl-glycerol-3-phosphate O-acyltransferase (G3PATI14), EC 2.3.1.15
   Glycerol 3-phosphate + H+ + fa1coa,Iso-C14:0 CoA Isotetradecanoyl-CoA → 1-isotetradecanoyl-sn-glycerol 3-phosphate (12-methyl-tridecanoyl, iso-C14) + CoA  (cytosol)
   Genes: HMPREF1479_RS00900 and HMPREF1479_RS02270

34. isopentadecanoyl-1-acylglycerol-3-phosphate O-acyltransferase (ACOAAGPATI15), EC 2.3.1.51
   1-isopentadecanoyl-sn-glycerol 3-phosphate (13-methyl-tetradecanoyl, iso-C15) + fa3coa,Iso-C15:0 CoA Isopentadecanoyl-CoA → CoA + H+ + 1,2-diisopentadecanoyl-sn-glycerol 3-phosphate (13-methyl-tetradecanoyl, iso-C15)  (cytosol)
   Genes: HMPREF1479_RS02250

35. isopentadecanoyl-phosphatidate cytidylyltransferase (DASYNI15), EC 2.7.7.41
   CTP + H+ + 1,2-diisopentadecanoyl-sn-glycerol 3-phosphate (13-methyl-tetradecanoyl, iso-C15) → CDP-1,2-diisopentadecanoylglycerol (13-methyl-tetradecanoyl, iso-C15) + Diphosphate  (cytosol)
   Genes: HMPREF1479_RS00985

36. isopentadecanoyl-CDPdiacylglycerol-serine O-phosphatidyltransferase (PSSAI15), EC 2.7.8.8
   CDP-1,2-diisopentadecanoylglycerol (13-methyl-tetradecanoyl, iso-C15) + L-serine → CMP + H+ + Phosphatidylserine (13-methyl-tetradecanoyl, iso-C15)  (cytosol)
   Genes: HMPREF1479_RS02315

37. isopentadecanoyl-phosphatidylserine decarboxylase (PSDI15), EC 4.1.1.65
   H+ + Phosphatidylserine (13-methyl-tetradecanoyl, iso-C15) → CO2 + Phosphatidylethanolamine (13-methyl-tetradecanoyl, iso-C15)  (cytosol)
   Genes: HMPREF1479_RS02310

38. isopentadecanoyl-glycerol-3-phosphate O-acyltransferase (G3PATI15), EC 2.3.1.15
   Glycerol 3-phosphate + H+ + fa3coa,Iso-C15:0 CoA Isopentadecanoyl-CoA → 1-isopentadecanoyl-sn-glycerol 3-phosphate (13-methyl-tetradecanoyl, iso-C15) + CoA  (cytosol)
   Genes: HMPREF1479_RS00900 and HMPREF1479_RS02270

39. isoheptadecanoyl-1-acylglycerol-3-phosphate O-acyltransferase (ACOAAGPATI17), EC 2.3.1.51
   1-isoheptadecanoyl-sn-glycerol 3-phosphate (15-methyl-hexadecanoyl, iso-C17) + fa11coa, Iso-C17:0 CoA Isoheptadecanoyl-CoA → CoA + 1,2-diisoheptadecanoyl-sn-glycerol 3-phosphate (15-methyl-hexadecanoyl, iso-C17)  (cytosol)
   Genes: HMPREF1479_RS02250

40. isoheptadecanoyl-phosphatidate cytidylyltransferase (DASYNI17), EC 2.7.7.41
   CTP + H+ + 1,2-diisoheptadecanoyl-sn-glycerol 3-phosphate (15-methyl-hexadecanoyl, iso-C17) → CDP-1,2-diisoheptadecanoylglycerol (15-methyl-hexadecanoyl, iso-C17) + Diphosphate  (cytosol)
   Genes: HMPREF1479_RS00985

41. isoheptadecanoyl-CDPdiacylglycerolsn-glycerol-3-phosphate 3-phosphatidyltransferase (PGSAI17), EC 2.7.8.5
   CDP-1,2-diisoheptadecanoylglycerol (15-methyl-hexadecanoyl, iso-C17) + Glycerol 3-phosphate → CMP + H+ + Phosphatidylglycerophosphate (15-methyl-hexadecanoyl, iso-C17)  (cytosol)

42. isoheptadecanoyl-Phosphatidylglycerophosphate phosphohydrolase (PGPPI17), EC 3.1.3.27
   H2O + Phosphatidylglycerophosphate (15-methyl-hexadecanoyl, iso-C17) → Phosphatidylglycerol (15-methyl-hexadecanoyl, iso-C17) + phosphate  (cytosol)

43. isoheptadecanoyl-CDPdiacylglycerol-serine O-phosphatidyltransferase (PSSAI17), EC 2.7.8.8
   CDP-1,2-diisoheptadecanoylglycerol (15-methyl-hexadecanoyl, iso-C17) + L-serine → CMP + H+ + Phosphatidylserine (15-methyl-hexadecanoyl, iso-C17)  (cytosol)
   Genes: HMPREF1479_RS02315

44. isoheptadecanoyl-phosphatidylserine decarboxylase (PSDI17), EC 4.1.1.65
   H+ + Phosphatidylserine (15-methyl-hexadecanoyl, iso-C17) → CO2 + Phosphatidylethanolamine (15-methyl-hexadecanoyl, iso-C17)  (cytosol)
   Genes: HMPREF1479_RS02310

45. isoheptadecanoyl-glycerol-3-phosphate O-acyltransferase (G3PATI17), EC 2.3.1.15
   Glycerol 3-phosphate + fa11coa, Iso-C17:0 CoA Isoheptadecanoyl-CoA → 1-isoheptadecanoyl-sn-glycerol 3-phosphate (15-methyl-hexadecanoyl, iso-C17) + CoA  (cytosol)
   Genes: HMPREF1479_RS02270 and HMPREF1479_RS00900

46. isohexadecanoyl-1-acylglycerol-3-phosphate O-acyltransferase (ACOAAGPATI16), EC 2.3.1.51
   1-isohexadecanoyl-sn-glycerol 3-phosphate (14-methyl-pentadecanoyl, iso-C16) + fa6coa,Iso-C16:0 CoA Isohexadecanoyl-CoA → CoA + H+ + 1,2-diisohexadecanoyl-sn-glycerol 3-phosphate (14-methyl-pentadecanoyl, iso-C16)  (cytosol)
   Genes: HMPREF1479_RS02250

47. isohexadecanoyl-phosphatidate cytidylyltransferase (DASYNI16), EC 2.7.7.41
   CTP + H+ + 1,2-diisohexadecanoyl-sn-glycerol 3-phosphate (14-methyl-pentadecanoyl, iso-C16) → CDP-1,2-diisohexadecanoylglycerol (14-methyl-pentadecanoyl, iso-C16) + Diphosphate  (cytosol)
   Genes: HMPREF1479_RS00985

48. isohexadecanoyl-CDPdiacylglycerol-serine O-phosphatidyltransferase (PSSAI16), EC 2.7.8.8
   CDP-1,2-diisohexadecanoylglycerol (14-methyl-pentadecanoyl, iso-C16) + L-serine → CMP + H+ + Phosphatidylserine (14-methyl-pentadecanoyl, iso-C16)  (cytosol)
   Genes: HMPREF1479_RS02315

49. isohexadecanoyl-phosphatidylserine decarboxylase (PSDI16), EC 4.1.1.65
   H+ + Phosphatidylserine (14-methyl-pentadecanoyl, iso-C16) → CO2 + Phosphatidylethanolamine (14-methyl-pentadecanoyl, iso-C16)  (cytosol)
   Genes: HMPREF1479_RS02310

50. isohexadecanoyl-glycerol-3-phosphate O-acyltransferase (G3PATI16), EC 2.3.1.15
   Glycerol 3-phosphate + H+ + fa6coa,Iso-C16:0 CoA Isohexadecanoyl-CoA → 1-isohexadecanoyl-sn-glycerol 3-phosphate (14-methyl-pentadecanoyl, iso-C16) + CoA  (cytosol)
   Genes: HMPREF1479_RS02270 and HMPREF1479_RS00900

51. anteisopentadecanoyl-1-acylglycerol-3-phosphate O-acyltransferase (ACOAAGPATAI15), EC 2.3.1.51
   1-anteisopentadecanoyl-sn-glycerol 3-phosphate (12-methyl-tetradecanoyl, anteiso-C15) + fa4coa,Anteiso-C15:0 CoA Anteisopentadecanoyl-CoA → CoA + H+ + 1,2-dianteisopentadecanoyl-sn-glycerol 3-phosphate (12-methyl-tetradecanoyl, anteiso-C15)  (cytosol)
   Genes: HMPREF1479_RS02250

52. anteisopentadecanoyl-phosphatidate cytidylyltransferase (DASYNAI15), EC 2.7.7.41
   CTP + H+ + 1,2-dianteisopentadecanoyl-sn-glycerol 3-phosphate (12-methyl-tetradecanoyl, anteiso-C15) → CDP-1,2-dianteisopentadecanoylglycerol (12-methyl-tetradecanoyl, anteiso-C15) + Diphosphate  (cytosol)
   Genes: HMPREF1479_RS00985

53. anteisopentadecanoyl-CDPdiacylglycerol-serine O-phosphatidyltransferase (PSSAAI15), EC 2.7.8.8
   CDP-1,2-dianteisopentadecanoylglycerol (12-methyl-tetradecanoyl, anteiso-C15) + L-serine → CMP + H+ + Phosphatidylserine (12-methyl-tetradecanoyl, anteiso-C15)  (cytosol)
   Genes: HMPREF1479_RS02315

54. anteisopentadecanoyl-phosphatidylserine decarboxylase (PSDAI15), EC 4.1.1.65
   H+ + Phosphatidylserine (12-methyl-tetradecanoyl, anteiso-C15) → CO2 + Phosphatidylethanolamine (12-methyl-tetradecanoyl, anteiso-C15)  (cytosol)
   Genes: HMPREF1479_RS02310

55. anteisopentadecanoyl-glycerol-3-phosphate O-acyltransferase (G3PATAI15), EC 2.3.1.15
   fa4coa,Anteiso-C15:0 CoA Anteisopentadecanoyl-CoA + Glycerol 3-phosphate + H+ → 1-anteisopentadecanoyl-sn-glycerol 3-phosphate (12-methyl-tetradecanoyl, anteiso-C15) + CoA  (cytosol)
   Genes: HMPREF1479_RS02270 and HMPREF1479_RS00900

56. anteisoheptadecanoyl-1-acylglycerol-3-phosphate O-acyltransferase (ACOAAGPATAI17), EC 2.3.1.51
   1-anteisoheptadecanoyl-sn-glycerol 3-phosphate (14-methyl-hexadecanoyl, anteiso-C17) + fa12coa,Anteiso-C17:0 CoA Anteisoheptadecanoyl-CoA → CoA + 1,2-dianteisoheptadecanoyl-sn-glycerol 3-phosphate (14-methyl-hexadecanoyl, anteiso-C17)  (cytosol)
   Genes: HMPREF1479_RS02250

57. anteisoheptadecanoyl-phosphatidate cytidylyltransferase (DASYNAI17), EC 2.7.7.41
   CTP + H+ + 1,2-dianteisoheptadecanoyl-sn-glycerol 3-phosphate (14-methyl-hexadecanoyl, anteiso-C17) → CDP-1,2-dianteisoheptadecanoylglycerol (14-methyl-hexadecanoyl, anteiso-C17) + Diphosphate  (cytosol)
   Genes: HMPREF1479_RS00985

58. anteisoheptadecanoyl-CDPdiacylglycerolsn-glycerol-3-phosphate 3-phosphatidyltransferase (PGSAAI17), EC 2.7.8.5
   CDP-1,2-dianteisoheptadecanoylglycerol (14-methyl-hexadecanoyl, anteiso-C17) + Glycerol 3-phosphate → CMP + H+ + Phosphatidylglycerophosphate (14-methyl-hexadecanoyl, anteiso-C17)  (cytosol)

59. anteisoheptadecanoyl-Phosphatidylglycerophosphate phosphohydrolase (PGPPAI17), EC 3.1.3.27
   H2O + Phosphatidylglycerophosphate (14-methyl-hexadecanoyl, anteiso-C17) → Phosphatidylglycerol (14-methyl-hexadecanoyl, anteiso-C17) + phosphate  (cytosol)

60. anteisoheptadecanoyl-CDPdiacylglycerol-serine O-phosphatidyltransferase (PSSAAI17), EC 2.7.8.8
   CDP-1,2-dianteisoheptadecanoylglycerol (14-methyl-hexadecanoyl, anteiso-C17) + L-serine → CMP + H+ + Phosphatidylserine (14-methyl-hexadecanoyl, anteiso-C17)  (cytosol)
   Genes: HMPREF1479_RS02315

61. anteisoheptadecanoyl-phosphatidylserine decarboxylase (PSDAI17), EC 4.1.1.65
   H+ + Phosphatidylserine (14-methyl-hexadecanoyl, anteiso-C17) → CO2 + Phosphatidylethanolamine (14-methyl-hexadecanoyl, anteiso-C17)  (cytosol)
   Genes: HMPREF1479_RS02310

62. anteisoheptadecanoyl-glycerol-3-phosphate O-acyltransferase (G3PATAI17), EC 2.3.1.15
   fa12coa,Anteiso-C17:0 CoA Anteisoheptadecanoyl-CoA + Glycerol 3-phosphate → 1-anteisoheptadecanoyl-sn-glycerol 3-phosphate (14-methyl-hexadecanoyl, anteiso-C17) + CoA  (cytosol)
   Genes: HMPREF1479_RS00900 and HMPREF1479_RS02270

63. glycerol-3-phosphate acyltransferase (C12:0) (G3PAT120), EC 2.3.1.15
   Dodecanoyl-ACP (n-C12:0ACP) + Glycerol 3-phosphate → 1-acyl-sn-glycerol 3-phosphate(2-) + acyl carrier protein  (cytosol)
   Genes: HMPREF1479_RS00900 and HMPREF1479_RS02270

64. 1-tetradecanoyl-sn-glycerol 3-phosphate O-acyltransferase (n-C12:0) (AGPAT120), EC 2.3.1.51
   1-acyl-sn-glycerol 3-phosphate(2-) + Dodecanoyl-ACP (n-C12:0ACP) → acyl carrier protein + 1,2-didodecanoyl-sn-glycerol 3-phosphate  (cytosol)
   Genes: HMPREF1479_RS02250

65. CDP-diacylglycerol synthetase (n-C12:0) (DASYN120), EC 2.7.7.41
   CTP + H+ + 1,2-didodecanoyl-sn-glycerol 3-phosphate → CDP-1,2-didodecanoylglycerol + Diphosphate  (cytosol)
   Genes: HMPREF1479_RS00985

66. Phosphatidylserine syntase (n-C12:0) (PSSA120), EC 2.7.8.8
   CDP-1,2-didodecanoylglycerol + L-serine → CMP + H+ + phosphatidylserine (didodecanoyl, n-C12:0)  (cytosol)
   Genes: HMPREF1479_RS02315

67. Phosphatidylserine decarboxylase (n-C12:0) (PSD120), EC 4.1.1.65
   H+ + phosphatidylserine (didodecanoyl, n-C12:0) → CO2 + phosphatidylethanolamine (didodecanoyl, n-C12:0)  (cytosol)
   Genes: HMPREF1479_RS02310

68. glycerol-3-phosphate acyltransferase (C14:0) (G3PAT140), EC 2.3.1.15
   Glycerol 3-phosphate + Myristoyl-ACP (n-C14:0ACP) → 1-tetradecanoyl-sn-glycerol 3-phosphate + acyl carrier protein  (cytosol)
   Genes: HMPREF1479_RS02270 and HMPREF1479_RS00900

69. 1-tetradecanoyl-sn-glycerol 3-phosphate O-acyltransferase (n-C14:0) (AGPAT140), EC 2.3.1.51
   1-tetradecanoyl-sn-glycerol 3-phosphate + Myristoyl-ACP (n-C14:0ACP) → acyl carrier protein + 1,2-ditetradecanoyl-sn-glycerol 3-phosphate  (cytosol)
   Genes: HMPREF1479_RS02250

70. glycerol-3-phosphate acyltransferase (C14:1) (G3PAT141), EC 2.3.1.15
   Glycerol 3-phosphate + cis-tetradec-7-enoyl-[acyl-carrier protein] (n-C14:1) → 1-tetradec-7-enoyl-sn-glycerol 3-phosphate + acyl carrier protein  (cytosol)
   Genes: HMPREF1479_RS00900 and HMPREF1479_RS02270

71. 1-tetradec-7-enoyl-sn-glycerol 3-phosphate O-acyltransferase (n-C14:1) (AGPAT141), EC 2.3.1.51
   1-tetradec-7-enoyl-sn-glycerol 3-phosphate + cis-tetradec-7-enoyl-[acyl-carrier protein] (n-C14:1) → acyl carrier protein + 1,2-ditetradec-7-enoyl-sn-glycerol 3-phosphate  (cytosol)
   Genes: HMPREF1479_RS02250

72. CDP-diacylglycerol synthetase (n-C14:1) (DASYN141), EC 2.7.7.41
   CTP + H+ + 1,2-ditetradec-7-enoyl-sn-glycerol 3-phosphate → CDP-1,2-ditetradec-7-enoylglycerol + Diphosphate  (cytosol)
   Genes: HMPREF1479_RS00985

73. Phosphatidylserine syntase (n-C14:1) (PSSA141), EC 2.7.8.8
   CDP-1,2-ditetradec-7-enoylglycerol + L-serine → CMP + H+ + phosphatidylserine (ditetradec-7-enoyl, n-C14:1)  (cytosol)
   Genes: HMPREF1479_RS02315

74. Phosphatidylserine decarboxylase (n-C14:1) (PSD141), EC 4.1.1.65
   H+ + phosphatidylserine (ditetradec-7-enoyl, n-C14:1) → CO2 + phosphatidylethanolamine (ditetradec-7-enoyl, n-C14:1)  (cytosol)
   Genes: HMPREF1479_RS02310

75. glycerol-3-phosphate acyltransferase (C16:0) (G3PAT160), EC 2.3.1.15
   Glycerol 3-phosphate + Palmitoyl-ACP (n-C16:0ACP) → 1-hexadecanoyl-sn-glycerol 3-phosphate + acyl carrier protein  (cytosol)
   Genes: HMPREF1479_RS02270 and HMPREF1479_RS00900

76. 1-hexadecanoyl-sn-glycerol 3-phosphate O-acyltransferase (n-C16:0) (AGPAT160), EC 2.3.1.51
   1-hexadecanoyl-sn-glycerol 3-phosphate + Palmitoyl-ACP (n-C16:0ACP) → acyl carrier protein + 1,2-dihexadecanoyl-sn-glycerol 3-phosphate  (cytosol)
   Genes: HMPREF1479_RS02250

77. glycerol-3-phosphate acyltransferase (C16:1) (G3PAT161), EC 2.3.1.15
   Glycerol 3-phosphate + cis-hexadec-9-enoyl-[acyl-carrier protein] (n-C16:1) → 1-hexadec-9-enoyl-sn-glycerol 3-phosphate + acyl carrier protein  (cytosol)
   Genes: HMPREF1479_RS00900 and HMPREF1479_RS02270

78. 1-hexadec-7-enoyl-sn-glycerol 3-phosphate O-acyltransferase (n-C16:1) (AGPAT161), EC 2.3.1.51
   1-hexadec-9-enoyl-sn-glycerol 3-phosphate + cis-hexadec-9-enoyl-[acyl-carrier protein] (n-C16:1) → acyl carrier protein + 1,2-dihexadec-9-enoyl-sn-glycerol 3-phosphate  (cytosol)
   Genes: HMPREF1479_RS02250

79. CDP-diacylglycerol synthetase (n-C16:1) (DASYN161), EC 2.7.7.41
   CTP + H+ + 1,2-dihexadec-9-enoyl-sn-glycerol 3-phosphate → CDP-1,2-dihexadec-9-enoylglycerol + Diphosphate  (cytosol)
   Genes: HMPREF1479_RS00985

80. Phosphatidylserine syntase (n-C16:1) (PSSA161), EC 2.7.8.8
   CDP-1,2-dihexadec-9-enoylglycerol + L-serine → CMP + H+ + phosphatidylserine (dihexadec-9-enoyl, n-C16:1)  (cytosol)
   Genes: HMPREF1479_RS02315

81. Phosphatidylserine decarboxylase (n-C16:1) (PSD161), EC 4.1.1.65
   H+ + phosphatidylserine (dihexadec-9-enoyl, n-C16:1) → CO2 + phosphatidylethanolamine (dihexadec-9enoyl, n-C16:1)  (cytosol)
   Genes: HMPREF1479_RS02310

82. glycerol-3-phosphate acyltransferase (C18:0) (G3PAT180), EC 2.3.1.15
   Glycerol 3-phosphate + Octadecanoyl-ACP (n-C18:0ACP) → 1-octadecanoyl-sn-glycerol 3-phosphate + acyl carrier protein  (cytosol)
   Genes: HMPREF1479_RS02270 and HMPREF1479_RS00900

83. 1-octadecanoyl-sn-glycerol 3-phosphate O-acyltransferase (n-C18:0) (AGPAT180), EC 2.3.1.51
   1-octadecanoyl-sn-glycerol 3-phosphate + Octadecanoyl-ACP (n-C18:0ACP) → acyl carrier protein + 1,2-dioctadecanoyl-sn-glycerol 3-phosphate  (cytosol)
   Genes: HMPREF1479_RS02250

84. glycerol-3-phosphate acyltransferase (C18:1) (G3PAT181), EC 2.3.1.15
   Glycerol 3-phosphate + cis-octadec-11-enoyl-[acyl-carrier protein] (n-C18:1) → 1-octadec-11-enoyl-sn-glycerol 3-phosphate + acyl carrier protein  (cytosol)
   Genes: HMPREF1479_RS00900 and HMPREF1479_RS02270

85. 1-octadec-7-enoyl-sn-glycerol 3-phosphate O-acyltransferase (n-C18:1) (AGPAT181), EC 2.3.1.51
   1-octadec-11-enoyl-sn-glycerol 3-phosphate + cis-octadec-11-enoyl-[acyl-carrier protein] (n-C18:1) → acyl carrier protein + 1,2-dioctadec-11-enoyl-sn-glycerol 3-phosphate  (cytosol)
   Genes: HMPREF1479_RS02250

86. CDP-diacylglycerol synthetase (n-C18:1) (DASYN181), EC 2.7.7.41
   CTP + H+ + 1,2-dioctadec-11-enoyl-sn-glycerol 3-phosphate → CDP-1,2-dioctadec-11-enoylglycerol + Diphosphate  (cytosol)
   Genes: HMPREF1479_RS00985

87. Phosphatidylserine syntase (n-C18:1) (PSSA181), EC 2.7.8.8
   CDP-1,2-dioctadec-11-enoylglycerol + L-serine → CMP + H+ + phosphatidylserine (dioctadec-11-enoyl, n-C18:1)  (cytosol)
   Genes: HMPREF1479_RS02315

88. Phosphatidylserine decarboxylase (n-C18:1) (PSD181), EC 4.1.1.65
   H+ + phosphatidylserine (dioctadec-11-enoyl, n-C18:1) → CO2 + phosphatidylethanolamine (dioctadec-11-enoyl, n-C18:1)  (cytosol)
   Genes: HMPREF1479_RS02310

89. glycerol-3-phosphate cytidylyltransferase (G3PCT), EC 2.7.7.39
   CTP + Glycerol 3-phosphate + H+ → CDPglycerol + Diphosphate  (cytosol)
   Genes: HMPREF1479_RS03055

90. Glycerol-3-Phosphate Dehydrogenase (NAD) (G3PD1), EC 1.1.1.94
   Glycerol 3-phosphate + NAD+ ⇌ Dihydroxyacetone phosphate + H+ + NADH  (cytosol)
   Genes: HMPREF1479_RS02275

91. Alkaline Phosphatase (ALKP), EC 3.1.3.1
   Dihydroxyacetone phosphate + H2O → glycerone + phosphate  (cytosol)
   Genes: HMPREF1479_RS03585

92. glycerol-3-phosphate dehydrogenase (NADP) (G3PD2), EC 1.1.1.94
   Glycerol 3-phosphate + NADP+ → Dihydroxyacetone phosphate + H+ + NADPH  (cytosol)
   Genes: HMPREF1479_RS02275